Iron-sulfur cluster biosynthesis in Dickeya parazeae Ech586

Class: Cofactor biosynthesis. Proteins placed by automatic annotation (unreviewed entries).

Member: cysteine desulfurase (EC 2.8.1.7). Genes: iscS (Dd586_3070, D2BTS4)
  (sulfur carrier)-H + L-cysteine = (sulfur carrier)-SH + L-alanine [RHEA:43892]
